Disease: Developmental Delay, Epilepsy, and Neonatal Diabetes
Species: Mus musculus
Database: Rat Genome Database disease ontology annotations
Identifier: DOID:9007447
Synonyms: DEND SYNDROME
Parent terms: is a neonatal diabetes mellitus; is a epilepsy; is a Psychomotor Disorders
Evidence codes: ISO sequence orthology

Genes annotated directly (1):
- Kcnj11 (potassium inwardly rectifying channel, subfamily J, member 11): ISO from ClinVar PMID:15580558
